A KEGG organism pathway
Organism: Chamaesiphon minutus (Prokaryotes > Bacteria > Cyanobacteriota > Chamaesiphon)
Derived from the reference map by orthology, which does not show that the pathway is active here.

## Reaction sequence 1
1. Phytyl diphosphate + Homogentisate => 2-Methyl-6-phytylquinol. Phytyl diphosphate + Homogentisate <=> 2-Methyl-6-phytylquinol + Diphosphate + CO2 (R07500, EC 2.5.1.115). Catalysed by homogentisate phytyltransferase / homogentisate geranylgeranyltransferase: Cha6605_5220.
2. 2-Methyl-6-phytylquinol => 2,3-Dimethyl-5-phytylquinol. 2-Methyl-6-phytylquinol + S-Adenosyl-L-methionine <=> 2,3-Dimethyl-5-phytylquinol + S-Adenosyl-L-homocysteine (R07501, EC 2.1.1.295). Catalysed by MPBQ/MSBQ methyltransferase: Cha6605_4756.
3. 2,3-Dimethyl-5-phytylquinol <=> gamma-Tocopherol (R07502, EC 5.5.1.24). Catalysed by tocopherol cyclase: Cha6605_5219.
4. gamma-Tocopherol => alpha-Tocopherol. S-Adenosyl-L-methionine + gamma-Tocopherol <=> S-Adenosyl-L-homocysteine + alpha-Tocopherol (R07236, EC 2.1.1.95). Catalysed by tocopherol O-methyltransferase: Cha6605_5217.
5. From the product of step 1: 2-Methyl-6-phytylquinol <=> delta-Tocopherol (R07503, EC 5.5.1.24). Catalysed by tocopherol cyclase: Cha6605_5219.
6. delta-Tocopherol => beta-Tocopherol. delta-Tocopherol + S-Adenosyl-L-methionine <=> beta-Tocopherol + S-Adenosyl-L-homocysteine (R07504, EC 2.1.1.95). Catalysed by tocopherol O-methyltransferase: Cha6605_5217.
7. From the substrate of step 1: Geranylgeranyl diphosphate + Homogentisate => 6-Geranylgeranyl-2-methylbenzene-1,4-diol. Geranylgeranyl diphosphate + Homogentisate <=> Diphosphate + 6-Geranylgeranyl-2-methylbenzene-1,4-diol + CO2 (R10708, EC 2.5.1.116). Catalysed by homogentisate phytyltransferase / homogentisate geranylgeranyltransferase: Cha6605_5220.
8. 6-Geranylgeranyl-2-methylbenzene-1,4-diol => 6-Geranylgeranyl-2,3-dimethylbenzene-1,4-diol. S-Adenosyl-L-methionine + 6-Geranylgeranyl-2-methylbenzene-1,4-diol <=> S-Adenosyl-L-homocysteine + 6-Geranylgeranyl-2,3-dimethylbenzene-1,4-diol (R10710, EC 2.1.1.295). Catalysed by MPBQ/MSBQ methyltransferase: Cha6605_4756.
9. 6-Geranylgeranyl-2,3-dimethylbenzene-1,4-diol => gamma-Tocotrienol. gamma-Tocotrienol <=> 6-Geranylgeranyl-2,3-dimethylbenzene-1,4-diol (R10624, EC 5.5.1.24). Catalysed by tocopherol cyclase: Cha6605_5219.
10. gamma-Tocotrienol => alpha-Tocotrienol. S-Adenosyl-L-methionine + gamma-Tocotrienol <=> S-Adenosyl-L-homocysteine + alpha-Tocotrienol (R10491, EC 2.1.1.95). Catalysed by tocopherol O-methyltransferase: Cha6605_5217.
11. From the product of step 7: 6-Geranylgeranyl-2-methylbenzene-1,4-diol => delta-Tocotrienol. delta-Tocotrienol <=> 6-Geranylgeranyl-2-methylbenzene-1,4-diol (R10623, EC 5.5.1.24). Catalysed by tocopherol cyclase: Cha6605_5219.
12. delta-Tocotrienol => beta-Tocotrienol. S-Adenosyl-L-methionine + delta-Tocotrienol <=> S-Adenosyl-L-homocysteine + beta-Tocotrienol (R10492, EC 2.1.1.95). Catalysed by tocopherol O-methyltransferase: Cha6605_5217.

## Reaction sequence 2 (genes listed for only part of it)
1. Chorismate <=> Isochorismate (R01717, EC 5.4.4.2). Catalysed by menaquinone-specific isochorismate synthase: Cha6605_5395.
2. Isochorismate => 2-Succinyl-5-enolpyruvyl-6-hydroxy-3-cyclohexene-1-carboxylate. Isochorismate + 2-Oxoglutarate <=> 2-Succinyl-5-enolpyruvyl-6-hydroxy-3-cyclohexene-1-carboxylate + CO2 (R08165, EC 2.2.1.9). Catalysed by 2-succinyl-5-enolpyruvyl-6-hydroxy-3-cyclohexene-1-carboxylate synthase: Cha6605_3487.
3. 2-Succinyl-5-enolpyruvyl-6-hydroxy-3-cyclohexene-1-carboxylate => (1R,6R)-6-Hydroxy-2-succinylcyclohexa-2,4-diene-1-carboxylate. 2-Succinyl-5-enolpyruvyl-6-hydroxy-3-cyclohexene-1-carboxylate <=> (1R,6R)-6-Hydroxy-2-succinylcyclohexa-2,4-diene-1-carboxylate + Pyruvate (R08166, EC 4.2.99.20). Catalysed by 2-succinyl-6-hydroxy-2,4-cyclohexadiene-1-carboxylate synthase: Cha6605_3537.
4. (1R,6R)-6-Hydroxy-2-succinylcyclohexa-2,4-diene-1-carboxylate => 2-Succinylbenzoate. 2-Succinylbenzoate + H2O <=> (1R,6R)-6-Hydroxy-2-succinylcyclohexa-2,4-diene-1-carboxylate (R04031, EC 4.2.1.113). Catalysed by o-succinylbenzoate synthase: Cha6605_5773.
5. 2-Succinylbenzoate => 2-Succinylbenzoyl-CoA. ATP + 2-Succinylbenzoate + CoA <=> AMP + Diphosphate + 2-Succinylbenzoyl-CoA (R04030, EC 6.2.1.26). Catalysed by o-succinylbenzoate---CoA ligase: Cha6605_4827.
6. 2-Succinylbenzoyl-CoA <=> 1,4-Dihydroxy-2-naphthoyl-CoA. 2-Succinylbenzoyl-CoA <=> 1,4-Dihydroxy-2-naphthoyl-CoA + H2O (R07263, EC 4.1.3.36). Catalysed by naphthoate synthase: Cha6605_4929.
7. 1,4-Dihydroxy-2-naphthoyl-CoA => 1,4-Dihydroxy-2-naphthoate. 1,4-Dihydroxy-2-naphthoyl-CoA + H2O <=> 1,4-Dihydroxy-2-naphthoate + CoA (R07262, EC 3.1.2.28). Catalysed by 1,4-dihydroxy-2-naphthoyl-CoA hydrolase: Cha6605_3977.
8. 1,4-Dihydroxy-2-naphthoate => 2-Carboxy-1,4-naphthoquinone. Reaction R12254. No gene is listed for this step.
9. 2-Carboxy-1,4-naphthoquinone + Phytyl diphosphate => 2-Phytyl-1,4-naphthoquinone. Phytyl diphosphate + 2-Carboxy-1,4-naphthoquinone <=> 2-Phytyl-1,4-naphthoquinone + Diphosphate + CO2 (R12255, EC 2.5.1.130). Catalysed by 2-carboxy-1,4-naphthoquinone phytyltransferase: Cha6605_2936.
10. 2-Phytyl-1,4-naphthoquinone => Demethylphylloquinol. 2-Phytyl-1,4-naphthoquinone + NADPH + H+ <=> Demethylphylloquinol + NADP+ (R11061, EC 1.6.5.12). Catalysed by demethylphylloquinone reductase: Cha6605_4090.
11. Demethylphylloquinol => Phylloquinol. Demethylphylloquinol + S-Adenosyl-L-methionine <=> Phylloquinol + S-Adenosyl-L-homocysteine (R04994, EC 2.1.1.329). Catalysed by demethylphylloquinol methyltransferase: Cha6605_5136.

## Further reactions
4-Hydroxybenzoate + all-trans-Polyprenyl diphosphate => 4-Hydroxy-3-polyprenylbenzoate. all-trans-Polyprenyl diphosphate + 4-Hydroxybenzoate <=> 4-Hydroxy-3-polyprenylbenzoate + Diphosphate (R05000, EC 2.5.1.39). Catalysed by 4-hydroxybenzoate polyprenyltransferase: Cha6605_0659.
Chorismate <=> 4-Hydroxybenzoate. 4-Hydroxybenzoate + Pyruvate <=> Chorismate (R01302, EC 4.1.3.40). Catalysed by chorismate lyase: Cha6605_4128.
4-Hydroxy-3-polyprenylbenzoate => 2-Polyprenylphenol. 2-Polyprenylphenol + CO2 <=> 4-Hydroxy-3-polyprenylbenzoate (R04985, EC 4.1.1.98). Catalysed by 4-hydroxy-3-polyprenylbenzoate decarboxylase: Cha6605_4974; flavin prenyltransferase: Cha6605_5156.
2-Polyprenyl-6-methoxyphenol => 2-Methoxy-6-all-trans-polyprenyl-1,4-benzoquinol. 2-Polyprenyl-6-methoxyphenol + Oxygen <=> 2-Methoxy-6-all-trans-polyprenyl-1,4-benzoquinol + H2O (R12658, EC 1.14.13.-). Catalysed by 2-octaprenyl-6-methoxyphenol hydroxylase: Cha6605_0153.
2-Methyl-6-solanyl-1,4-benzoquinol => Plastoquinol-9. S-Adenosyl-L-methionine + 2-Methyl-6-solanyl-1,4-benzoquinol <=> S-Adenosyl-L-homocysteine + Plastoquinol-9 (R10709, EC 2.1.1.295). Catalysed by MPBQ/MSBQ methyltransferase: Cha6605_4756.
Phylloquinone => Phylloquinol. Phylloquinone + NADH + H+ <=> Phylloquinol + NAD+ (R03816, EC 1.6.5.2). Catalysed by NAD(P)H dehydrogenase (quinone): Cha6605_6219; NAD(P)H dehydrogenase (quinone): Cha6605_6148.
Menaquinone => Menaquinol. Menaquinone + H+ + NADH <=> Menaquinol + NAD+ (R02964, EC 1.6.5.2). Catalysed by NAD(P)H dehydrogenase (quinone): Cha6605_6219; NAD(P)H dehydrogenase (quinone): Cha6605_6148.
3-(4-Hydroxyphenyl)pyruvate => Homogentisate. 3-(4-Hydroxyphenyl)pyruvate + Oxygen <=> Homogentisate + CO2 (R02521, EC 1.13.11.27). Catalysed by 4-hydroxyphenylpyruvate dioxygenase: Cha6605_5218.
2-Polyprenyl-6-methoxyphenol + Oxygen <=> 2-Polyprenyl-6-methoxy-1,4-benzoquinone + H2O (R08773, EC 1.14.13.-). Catalysed by 2-octaprenyl-6-methoxyphenol hydroxylase: Cha6605_0153.

## Compounds on the reference map, across all species
L-Tyrosine; 4-Hydroxybenzoate; p-Coumaroyl-CoA; Chorismate; Geranyl diphosphate; Geranylgeranyl diphosphate; Ubiquinol; Ubiquinone; trans-Cinnamate; Homogentisate; 4-Coumarate; Menaquinone; Isochorismate; 3-(4-Hydroxyphenyl)pyruvate; Phylloquinone; alpha-Tocopherol; gamma-Tocopherol; 2-Succinylbenzoate; 4-Hydroxybenzoyl-CoA; 2-Succinylbenzoyl-CoA; Phylloquinol; 1,4-Dihydroxy-2-naphthoate; (R)-3-(4-Hydroxyphenyl)lactate; 4-(beta-D-Glucosyloxy)benzoate; all-trans-Nonaprenyl diphosphate; Phytyl diphosphate; 2-Polyprenylphenol; (1R,6R)-6-Hydroxy-2-succinylcyclohexa-2,4-diene-1-carboxylate; Menaquinol; all-trans-Polyprenyl diphosphate; 4-Hydroxy-3-polyprenylbenzoate; Vitamin K1 epoxide; Spirodilactone; Geranylhydroquinone; 2-Phytyl-1,4-naphthoquinone; delta-Tocopherol; beta-Tocopherol; alpha-Tocotrienol; beta-Tocotrienol; gamma-Tocotrienol; delta-Tocotrienol; 1,4-Dihydroxy-2-naphthoyl-CoA; 2-Methyl-6-phytylquinol; 2,3-Dimethyl-5-phytylquinol; 2-Succinyl-5-enolpyruvyl-6-hydroxy-3-cyclohexene-1-carboxylate; Plastoquinol-9; Futalosine; Dehypoxanthine futalosine; Cyclic dehypoxanthine futalosine; 1,4-Dihydroxy-6-naphthoate; Shikonin; 2-Polyprenyl-6-hydroxyphenol; 2-Polyprenyl-6-methoxyphenol; 3,4-Dihydroxy-5-polyprenylbenzoate; 3-Methoxy-4-hydroxy-5-polyprenylbenzoate; 2-Polyprenyl-3-methyl-6-methoxy-1,4-benzoquinone; 2-Polyprenyl-3-methyl-5-hydroxy-6-methoxy-1,4-benzoquinone; 2-Methyl-6-solanyl-1,4-benzoquinol; Geranyl-hydroxybenzoate; 3''-Hydroxy-geranylhydroquinone; Deoxyshikonin; Dihydroechinofuran; Dihydroshikonofuran; Demethylmenaquinol; 2-Methoxy-6-all-trans-polyprenyl-1,4-benzoquinol; 5-Methoxy-2-methyl-3-(all-trans-polyprenyl)benzene-1,4-diol; 2,3-Epoxymenaquinone; 6-Geranylgeranyl-2-methylbenzene-1,4-diol; 6-Geranylgeranyl-2,3-dimethylbenzene-1,4-diol; 3-[(1-Carboxyvinyl)oxy]benzoate; 6-Amino-6-deoxyfutalosine; Demethylphylloquinol; 3-Demethylubiquinol; 2-Carboxy-1,4-naphthoquinone

The pathway described above: Ubiquinone and other terpenoid-quinone biosynthesis - Chamaesiphon minutus
KEGG pathway cmp00130
Class: Metabolism > Metabolism of cofactors and vitamins

Ubiquinone (UQ), also called coenzyme Q, and plastoquinone (PQ) are electron carriers in oxidative phosphorylation and photosynthesis, respectively. The quinoid nucleus of ubiquinone is derived from the shikimate pathway; 4-hydroxybenzoate is directly formed from chorismate in bacteria, while it can be formed from either chorismate or tyrosine in yeast. The following biosynthesis of terpenoid moiety involves reactions of prenylation, decarboxylation, and three hydroxylations alternating with three methylations. The order of these reactions are somewhat different between bacteria and yeast. Phylloquinone (vitamin K1), menaquinone (vitamin K2), and tocopherol (vitamin E) are fat-soluble vitamins. Phylloquinone is a compound present in all photosynthetic plants serving as a cofactor for photosystem I-mediated electron transport. Menaquinone is an obligatory component of the electron-transfer pathway in bacteria.

## Modules complete in this genome
Tocopherol/tocotorienol biosynthesis, homogentisate + phytyl/geranylgeranyl-PP => tocopherol/tocotorienol (M00112)
Phylloquinone biosynthesis, chorismate (+ phytyl-PP) => phylloquinol (M00932)

## Related pathways
Oxidative phosphorylation; Phenylalanine, tyrosine and tryptophan biosynthesis; Terpenoid backbone biosynthesis
